GMP biosynthesis in Berryella intestinalis

Class: Purine metabolism. Proteins placed by automatic annotation (unreviewed entries).

Sub-pathway: GMP from XMP (L-Gln route)
Step 1 of 1: GMP synthase (glutamine-hydrolyzing) (EC 6.3.5.2). Genes: guaA (JI75_04250, A0A0A8B3S1)
  XMP + L-glutamine + ATP + H2O = GMP + L-glutamate + AMP + diphosphate + 2 H(+) [RHEA:11680]
